Clusters of the STRING functional association network
Organism: Aegilops tauschii
Each line gives the genes, then the name.

A0A452XBS6 (Uncharacterized protein); A0A453A4K2 (F-box domain-containing protein); A0A453A7F9 (Uncharacterized protein); A0A453A7L7 (Terpene_synth_C domain-containing protein); A0A453AVE7 (Uncharacterized protein); A0A453BYD0 (AAI domain-containing protein); A0A453CT25 (AAI domain-containing protein); A0A453CZE1 (Remorin_C domain-containing protein); A0A453EBH7 (Uncharacterized protein); A0A453F0R5 (Uncharacterized protein); A0A453FDS7 (Uncharacterized protein); A0A453FXN0 (AAI domain-containing protein); A0A453GB68 (Terpene_synth_C domain-containing protein); A0A453GDB1 (F-box domain-containing protein); A0A453GPB1 (BHLH domain-containing protein); A0A453GQ72 (Uncharacterized protein); A0A453GR07 (Uncharacterized protein); A0A453GR19 (Uncharacterized protein); A0A453H561 (Oleosin); A0A453IHU4 (Uncharacterized protein); A0A453JMJ9 (Remorin_C domain-containing protein); A0A453KXG7 (Uncharacterized protein); A0A453L697 (Uncharacterized protein); A0A453MEH1 (Uncharacterized protein); A0A453N812 (Uncharacterized protein); A0A453P2T8 (BTB domain-containing protein); A0A453P4P0 (Uncharacterized protein); A0A453PBS9 (Uncharacterized protein); A0A453PY26 (Uncharacterized protein); A0A453QCM4 (F-box domain-containing protein); A0A453RRX4 (WHy domain-containing protein); A0A453S7P3 (Uncharacterized protein); A0A453SDQ0 (Uncharacterized protein); A0A453SDT1 (Uncharacterized protein); A0A453SV05 (AAI domain-containing protein); A0A453T0F3 (F-box domain-containing protein) -> Mostly uncharacterized, incl. Putative lipid-transfer protein DIR1-like, and Protein of unknown function DUF2921
A0A452XBS6 (Uncharacterized protein); A0A453AVE7 (Uncharacterized protein); A0A453BYD0 (AAI domain-containing protein); A0A453FXN0 (AAI domain-containing protein); A0A453GB68 (Terpene_synth_C domain-containing protein); A0A453GDB1 (F-box domain-containing protein); A0A453GQ72 (Uncharacterized protein); A0A453H561 (Oleosin); A0A453IHU4 (Uncharacterized protein); A0A453KXG7 (Uncharacterized protein); A0A453L697 (Uncharacterized protein); A0A453MEH1 (Uncharacterized protein); A0A453N812 (Uncharacterized protein); A0A453P2T8 (BTB domain-containing protein); A0A453PBS9 (Uncharacterized protein); A0A453RRX4 (WHy domain-containing protein); A0A453SDQ0 (Uncharacterized protein); A0A453SV05 (AAI domain-containing protein) -> Mixed, incl. Putative lipid-transfer protein DIR1-like, and Terpene cyclase-like 1, C-terminal domain
A0A453AVE7 (Uncharacterized protein); A0A453BYD0 (AAI domain-containing protein); A0A453GB68 (Terpene_synth_C domain-containing protein); A0A453GDB1 (F-box domain-containing protein); A0A453H561 (Oleosin); A0A453KXG7 (Uncharacterized protein); A0A453MEH1 (Uncharacterized protein); A0A453PBS9 (Uncharacterized protein); A0A453SDQ0 (Uncharacterized protein); A0A453SV05 (AAI domain-containing protein) -> Mixed, incl. Putative lipid-transfer protein DIR1-like, and Lipid droplet
A0A453AVE7 (Uncharacterized protein); A0A453BYD0 (AAI domain-containing protein); A0A453GB68 (Terpene_synth_C domain-containing protein); A0A453H561 (Oleosin); A0A453SDQ0 (Uncharacterized protein) -> Lipid droplet, and Terpene cyclase-like 1, C-terminal domain
A0A453GDB1 (F-box domain-containing protein); A0A453KXG7 (Uncharacterized protein); A0A453MEH1 (Uncharacterized protein); A0A453PBS9 (Uncharacterized protein); A0A453SV05 (AAI domain-containing protein) -> Mixed, incl. Leaf vascular tissue pattern formation, and Putative lipid-transfer protein DIR1-like
A0A452XBS6 (Uncharacterized protein); A0A453FXN0 (AAI domain-containing protein); A0A453GQ72 (Uncharacterized protein); A0A453N812 (Uncharacterized protein); A0A453P2T8 (BTB domain-containing protein); A0A453RRX4 (WHy domain-containing protein) -> Mixed, incl. Potassium channel tetramerisation-type BTB domain, and Water Stress and Hypersensitive response
A0A452YHN2 (Uncharacterized protein); A0A453BLY1 (Uncharacterized protein); A0A453EAE3 (Uncharacterized protein); A0A453JYT0 (Prefoldin subunit 3); A0A453LQP1 (Uncharacterized protein) -> Prefoldin complex
A0A453A4K2 (F-box domain-containing protein); A0A453A7F9 (Uncharacterized protein); A0A453A7L7 (Terpene_synth_C domain-containing protein); A0A453CT25 (AAI domain-containing protein); A0A453CZE1 (Remorin_C domain-containing protein); A0A453EBH7 (Uncharacterized protein); A0A453F0R5 (Uncharacterized protein); A0A453FDS7 (Uncharacterized protein); A0A453GPB1 (BHLH domain-containing protein); A0A453GR07 (Uncharacterized protein); A0A453GR19 (Uncharacterized protein); A0A453JMJ9 (Remorin_C domain-containing protein); A0A453P4P0 (Uncharacterized protein); A0A453PY26 (Uncharacterized protein); A0A453QCM4 (F-box domain-containing protein); A0A453S7P3 (Uncharacterized protein); A0A453SDT1 (Uncharacterized protein); A0A453T0F3 (F-box domain-containing protein) -> Mixed, incl. Protein of unknown function DUF2921, and Remorin, C-terminal
A0A453A7L7 (Terpene_synth_C domain-containing protein); A0A453GPB1 (BHLH domain-containing protein); A0A453GR07 (Uncharacterized protein); A0A453JMJ9 (Remorin_C domain-containing protein); A0A453P4P0 (Uncharacterized protein); A0A453T0F3 (F-box domain-containing protein) -> Mixed, incl. Regulation of siderophore biosynthetic process, and Protein of unknown function DUF2921
A0A453CT25 (AAI domain-containing protein); A0A453GR19 (Uncharacterized protein); A0A453PY26 (Uncharacterized protein); A0A453QCM4 (F-box domain-containing protein); A0A453S7P3 (Uncharacterized protein) -> Mixed, incl. Protein of unknown function DUF2921, and Putative lipid-transfer protein DIR1-like
A0A452Z101 (Uncharacterized protein); A0A452ZV31 (Uncharacterized protein); A0A452ZYG4 (F-box domain-containing protein); A0A453J9I1 (F-box domain-containing protein); A0A453LBB0 (Uncharacterized protein); A0A453NC47 (Uncharacterized protein); A0A453Q036 (Uncharacterized protein); A0A453Q7K6 (PMEI domain-containing protein); A0A453R5M2 (Uncharacterized protein); A0A453SD01 (Uncharacterized protein) -> Mixed, incl. Protein of unknown function DUF2921, and Fantastic Four domain
A0A452Z101 (Uncharacterized protein); A0A452ZV31 (Uncharacterized protein); A0A453NC47 (Uncharacterized protein); A0A453Q036 (Uncharacterized protein); A0A453SD01 (Uncharacterized protein) -> Mixed, incl. Protein of unknown function DUF2921, and Fantastic Four domain
A0A452XD61 (LysM domain-containing protein); A0A453BJS7 (Uncharacterized protein); A0A453BYB8 (AAI domain-containing protein); A0A453CRB5 (Pectate_lyase_3 domain-containing protein); A0A453KLW1 (Oleosin); A0A453NNH6 (Uncharacterized protein) -> Mixed, incl. Pectate lyase superfamily protein, and Lipid droplet
A0A452Y073 (Uncharacterized protein); A0A452Y0Z1 (Uncharacterized protein); A0A452ZPM5 (Uncharacterized protein); A0A452ZZM2 (Uncharacterized protein); A0A453AED5 (Uncharacterized protein); A0A453AYN9 (Phytocyanin domain-containing protein); A0A453C860 (Ubiquitin-like domain-containing protein); A0A453CC28 (BTB domain-containing protein); A0A453CGQ5 (BRO1 domain-containing protein); A0A453CKT5 (BTB domain-containing protein); A0A453CQ44 (Oleosin); A0A453CRL6 (Uncharacterized protein); A0A453EDE9 (Uncharacterized protein); A0A453EJQ0 (CASP-like protein); A0A453F736 (Uncharacterized protein); A0A453GMM2 (Dirigent protein); A0A453H6Q7 (Phytocyanin domain-containing protein); A0A453I947 (Uncharacterized protein); A0A453IXD5 (Uncharacterized protein); A0A453LUV2 (Uncharacterized protein); A0A453LVW0 (PEROXIDASE_4 domain-containing protein); A0A453LVW3 (PEROXIDASE_4 domain-containing protein); A0A453MID5 (Phytocyanin domain-containing protein); A0A453MWC7 (Remorin_C domain-containing protein); A0A453N4U1 (Uncharacterized protein); A0A453QSG1 (Lipase_GDSL domain-containing protein); A0A453QY84 (Uncharacterized protein); A0A453RD76 (Uncharacterized protein) -> Mostly uncharacterized, incl. Plantacyanin, and Monolayer-surrounded lipid storage body
A0A452Y073 (Uncharacterized protein); A0A452ZZM2 (Uncharacterized protein); A0A453AED5 (Uncharacterized protein); A0A453AYN9 (Phytocyanin domain-containing protein); A0A453C860 (Ubiquitin-like domain-containing protein); A0A453CC28 (BTB domain-containing protein); A0A453CKT5 (BTB domain-containing protein); A0A453EDE9 (Uncharacterized protein); A0A453EJQ0 (CASP-like protein); A0A453GMM2 (Dirigent protein); A0A453H6Q7 (Phytocyanin domain-containing protein); A0A453LUV2 (Uncharacterized protein); A0A453LVW0 (PEROXIDASE_4 domain-containing protein); A0A453LVW3 (PEROXIDASE_4 domain-containing protein); A0A453MID5 (Phytocyanin domain-containing protein); A0A453RD76 (Uncharacterized protein) -> Mixed, incl. Plantacyanin, and Uncharacterized membrane protein At3g27390-like
A0A453CC28 (BTB domain-containing protein); A0A453CKT5 (BTB domain-containing protein); A0A453EDE9 (Uncharacterized protein); A0A453GMM2 (Dirigent protein); A0A453H6Q7 (Phytocyanin domain-containing protein); A0A453MID5 (Phytocyanin domain-containing protein) -> Mixed, incl. Plantacyanin, and Potassium channel tetramerisation-type BTB domain
A0A452ZZM2 (Uncharacterized protein); A0A453AYN9 (Phytocyanin domain-containing protein); A0A453C860 (Ubiquitin-like domain-containing protein); A0A453EJQ0 (CASP-like protein); A0A453LUV2 (Uncharacterized protein); A0A453RD76 (Uncharacterized protein) -> Mixed, incl. Uncharacterized membrane protein At3g27390-like, and Monolayer-surrounded lipid storage body
A0A452YSV7 (Uncharacterized protein); A0A453LIK8 (Uncharacterized protein); A0A453MP67 (Uncharacterized protein); A0A453R276 (T-complex protein 1 subunit delta); A0A453SDP4 (Uncharacterized protein) -> Chaperone tailless complex polypeptide 1 (TCP-1)
A0A452ZPM5 (Uncharacterized protein); A0A453CGQ5 (BRO1 domain-containing protein); A0A453F736 (Uncharacterized protein); A0A453I947 (Uncharacterized protein); A0A453N4U1 (Uncharacterized protein) -> Mixed, incl. BRO1 domain-containing protein BROX, and Tim23-like
A0A452XI50 (Jacalin-type lectin domain-containing protein); A0A452XTE1 (Uncharacterized protein); A0A452XTE4 (Uncharacterized protein); A0A452XTF5 (Uncharacterized protein); A0A452XYV1 (Uncharacterized protein); A0A452YHD4 (AAI domain-containing protein); A0A452YRS5 (CASP-like protein); A0A452ZMQ5 (Uncharacterized protein); A0A453B445 (Myb_DNA-bind_3 domain-containing protein); A0A453CYU3 (F-box domain-containing protein); A0A453D1P0 (Uncharacterized protein); A0A453D252 (Uncharacterized protein); A0A453EG75 (Uncharacterized protein); A0A453EG84 (Uncharacterized protein); A0A453FH09 (Uncharacterized protein); A0A453FLU5 (Uncharacterized protein); A0A453FQS3 (AAI domain-containing protein); A0A453GPB4 (BHLH domain-containing protein); A0A453I9Y3 (Uncharacterized protein); A0A453LHN1 (Uncharacterized protein); A0A453LI29 (Uncharacterized protein); A0A453LIP7 (Uncharacterized protein); A0A453LZT8 (Uncharacterized protein); A0A453NX74 (Uncharacterized protein); A0A453PMZ2 (Uncharacterized protein) -> Mixed, incl. Non-specific lipid-transfer protein-like, and Collagen formation
A0A452XI50 (Jacalin-type lectin domain-containing protein); A0A452XTE1 (Uncharacterized protein); A0A452XYV1 (Uncharacterized protein); A0A452YHD4 (AAI domain-containing protein); A0A452YRS5 (CASP-like protein); A0A452ZMQ5 (Uncharacterized protein); A0A453CYU3 (F-box domain-containing protein); A0A453EG75 (Uncharacterized protein); A0A453EG84 (Uncharacterized protein); A0A453FH09 (Uncharacterized protein); A0A453FLU5 (Uncharacterized protein); A0A453I9Y3 (Uncharacterized protein); A0A453LI29 (Uncharacterized protein); A0A453LZT8 (Uncharacterized protein); A0A453NX74 (Uncharacterized protein) -> Mixed, incl. Non-specific lipid-transfer protein-like, and Protein of unknown function DUF1262
A0A452XI50 (Jacalin-type lectin domain-containing protein); A0A452XYV1 (Uncharacterized protein); A0A452YHD4 (AAI domain-containing protein); A0A452ZMQ5 (Uncharacterized protein); A0A453CYU3 (F-box domain-containing protein); A0A453EG75 (Uncharacterized protein); A0A453EG84 (Uncharacterized protein); A0A453FH09 (Uncharacterized protein); A0A453I9Y3 (Uncharacterized protein); A0A453LZT8 (Uncharacterized protein) -> Mixed, incl. Protein of unknown function DUF1262, and Non-specific lipid-transfer protein-like
A0A452YHD4 (AAI domain-containing protein); A0A453CYU3 (F-box domain-containing protein); A0A453EG84 (Uncharacterized protein); A0A453FH09 (Uncharacterized protein); A0A453LZT8 (Uncharacterized protein) -> Mixed, incl. Non-specific lipid-transfer protein-like
A0A452XI50 (Jacalin-type lectin domain-containing protein); A0A452XYV1 (Uncharacterized protein); A0A452ZMQ5 (Uncharacterized protein); A0A453EG75 (Uncharacterized protein); A0A453I9Y3 (Uncharacterized protein) -> Mixed, incl. Protein of unknown function DUF1262, and Mannose binding
A0A452XTF5 (Uncharacterized protein); A0A453B445 (Myb_DNA-bind_3 domain-containing protein); A0A453D252 (Uncharacterized protein); A0A453LHN1 (Uncharacterized protein); A0A453PMZ2 (Uncharacterized protein) -> Collagen formation, and Non-specific lipid-transfer protein-like
A0A452XLH3 (Uncharacterized protein); A0A452Z6A6 (NB-ARC domain-containing protein); A0A452ZKU5 (RING-type domain-containing protein); A0A452ZV70 (AAA domain-containing protein); A0A453D0G9 (DUF4005 domain-containing protein); A0A453DDC2 (Uncharacterized protein); A0A453DLX6 (RING-CH-type domain-containing protein); A0A453GF96 (Uncharacterized protein); A0A453IS14 (AAI domain-containing protein); A0A453IU27 (DUF4005 domain-containing protein); A0A453JL24 (Uncharacterized protein); A0A453JN01 (Uncharacterized protein); A0A453MB21 (Myb_DNA-bind_3 domain-containing protein); A0A453MLJ5 (NB-ARC domain-containing protein); A0A453N4Y1 (Uncharacterized protein); A0A453N799 (Uncharacterized protein); A0A453PIA4 (FLZ-type domain-containing protein); A0A453Q4I5 (NB-ARC domain-containing protein); A0A453QPI4 (Uncharacterized protein); A0A453QWI3 (Uncharacterized protein); A0A453S396 (Uncharacterized protein); A0A453STF7 (BHLH domain-containing protein) -> Mostly uncharacterized, incl. Domain of unknown function DUF4005, and S-locus-specific glycoprotein/EP1
A0A452ZKU5 (RING-type domain-containing protein); A0A453D0G9 (DUF4005 domain-containing protein); A0A453DLX6 (RING-CH-type domain-containing protein); A0A453GF96 (Uncharacterized protein); A0A453IU27 (DUF4005 domain-containing protein); A0A453MB21 (Myb_DNA-bind_3 domain-containing protein); A0A453MLJ5 (NB-ARC domain-containing protein); A0A453N4Y1 (Uncharacterized protein); A0A453N799 (Uncharacterized protein); A0A453PIA4 (FLZ-type domain-containing protein); A0A453Q4I5 (NB-ARC domain-containing protein); A0A453QWI3 (Uncharacterized protein); A0A453S396 (Uncharacterized protein) -> Mixed, incl. Domain of unknown function DUF4005, and Regulation of TP53 Degradation
A0A453D0G9 (DUF4005 domain-containing protein); A0A453GF96 (Uncharacterized protein); A0A453IU27 (DUF4005 domain-containing protein); A0A453MB21 (Myb_DNA-bind_3 domain-containing protein); A0A453MLJ5 (NB-ARC domain-containing protein); A0A453N4Y1 (Uncharacterized protein); A0A453QWI3 (Uncharacterized protein) -> Mixed, incl. Domain of unknown function DUF4005, and Myb/SANT-like domain
A0A452ZV70 (AAA domain-containing protein); A0A453DDC2 (Uncharacterized protein); A0A453IS14 (AAI domain-containing protein); A0A453JL24 (Uncharacterized protein); A0A453STF7 (BHLH domain-containing protein) -> Mixed, incl. S-locus-specific glycoprotein/EP1, and Transcription factor bHLH95-like, basic helix-loop-helix domain
A0A452XJX7 (NB-ARC domain-containing protein); A0A453AGG1 (Uncharacterized protein); A0A453B698 (Uncharacterized protein); A0A453DN63 (Uncharacterized protein); A0A453DQF4 (Uncharacterized protein); A0A453EA62 (Uncharacterized protein); A0A453EU70 (Uncharacterized protein); A0A453EVY9 (Uncharacterized protein); A0A453FVN1 (Uncharacterized protein); A0A453HED1 (Uncharacterized protein); A0A453HQX1 (Uncharacterized protein); A0A453IT95 (Uncharacterized protein); A0A453J1Y1 (Uncharacterized protein); A0A453LGW1 (TPR_REGION domain-containing protein); A0A453LSV6 (Uncharacterized protein); A0A453MYN3 (Uncharacterized protein); A0A453N915 (Uncharacterized protein); A0A453N920 (Uncharacterized protein); A0A453PIC9 (Uncharacterized protein); A0A453RQV4 (Uncharacterized protein) -> Mixed, incl. Rhamnogalacturonate lyase, and Transcription factor S-II (TFIIS), central domain
A0A453DQF4 (Uncharacterized protein); A0A453EU70 (Uncharacterized protein); A0A453EVY9 (Uncharacterized protein); A0A453FVN1 (Uncharacterized protein); A0A453HQX1 (Uncharacterized protein); A0A453IT95 (Uncharacterized protein); A0A453MYN3 (Uncharacterized protein); A0A453N920 (Uncharacterized protein); A0A453PIC9 (Uncharacterized protein); A0A453RQV4 (Uncharacterized protein) -> Rhamnogalacturonate lyase, and Transcription factor S-II (TFIIS), central domain
A0A453DQF4 (Uncharacterized protein); A0A453EU70 (Uncharacterized protein); A0A453IT95 (Uncharacterized protein); A0A453PIC9 (Uncharacterized protein); A0A453RQV4 (Uncharacterized protein) -> Mixed, incl. Protein of unknown function DUF1005, and Transcription factor S-II (TFIIS), central domain
A0A452XJX7 (NB-ARC domain-containing protein); A0A453AGG1 (Uncharacterized protein); A0A453DN63 (Uncharacterized protein); A0A453EA62 (Uncharacterized protein); A0A453HED1 (Uncharacterized protein); A0A453LGW1 (TPR_REGION domain-containing protein) -> Mixed, incl. Tetratricopeptide repeat, and Protein of unknown function DUF936, plant
A0A453BWU2 (Uncharacterized protein); A0A453JZ53 (Aa_trans domain-containing protein); A0A453K218 (Uncharacterized protein); A0A453KXX3 (Uncharacterized protein); A0A453MBB3 (Uncharacterized protein) -> Mixed, incl. Ferritin-like domain, and Transmembrane amino acid transporter protein
A0A452XE56 (Uncharacterized protein); A0A452XKJ7 (Uncharacterized protein); A0A452XKJ8 (Uncharacterized protein); A0A452Y4J9 (Uncharacterized protein); A0A452Z6U8 (Uncharacterized protein); A0A452ZCI7 (Nodulin-like domain-containing protein); A0A452ZEE5 (VQ domain-containing protein); A0A452ZQD8 (Uncharacterized protein); A0A453AH58 (Rx_N domain-containing protein); A0A453AXR4 (Uncharacterized protein); A0A453B9J5 (TIR domain-containing protein); A0A453BVU4 (Uncharacterized protein); A0A453CHQ6 (Uncharacterized protein); A0A453CUG2 (Uncharacterized protein); A0A453CZX7 (Uncharacterized protein); A0A453F9Q5 (Uncharacterized protein); A0A453FRN9 (Uncharacterized protein); A0A453FY69 (Uncharacterized protein); A0A453G128 (Uncharacterized protein); A0A453H039 (Uncharacterized protein); A0A453H3I5 (Uncharacterized protein); A0A453IDG6 (RNase H domain-containing protein); A0A453IFT3 (Uncharacterized protein); A0A453IHH6 (Uncharacterized protein); A0A453IPI1 (Uncharacterized protein); A0A453IR59 (Uncharacterized protein); A0A453K9H8 (Apple domain-containing protein); A0A453L312 (Uncharacterized protein); A0A453LDB0 (HAP2-GCS1 domain-containing protein); A0A453LH86 (Uncharacterized protein); A0A453MVX1 (Uncharacterized protein); A0A453NQT3 (F-box domain-containing protein); A0A453PMJ4 (Uncharacterized protein); A0A453Q1K1 (Uncharacterized protein); A0A453Q3M1 (Protein kinase domain-containing protein); A0A453Q845 (Uncharacterized protein); A0A453QFZ8 (Uncharacterized protein); A0A453QG74 (Uncharacterized protein); A0A453QG86 (NB-ARC domain-containing protein); A0A453QL22 (Uncharacterized protein); A0A453RKL8 (Uncharacterized protein); A0A453SKA3 (Apple domain-containing protein); A0A453SV78 (Uncharacterized protein); A0A453TDA0 (Uncharacterized protein) -> Mostly uncharacterized, incl. Protein of unknown function DUF4666, and Fertilization
A0A452XE56 (Uncharacterized protein); A0A452XKJ7 (Uncharacterized protein); A0A452XKJ8 (Uncharacterized protein); A0A452Y4J9 (Uncharacterized protein); A0A452Z6U8 (Uncharacterized protein); A0A452ZEE5 (VQ domain-containing protein); A0A452ZQD8 (Uncharacterized protein); A0A453AH58 (Rx_N domain-containing protein); A0A453AXR4 (Uncharacterized protein); A0A453BVU4 (Uncharacterized protein); A0A453CHQ6 (Uncharacterized protein); A0A453CUG2 (Uncharacterized protein); A0A453CZX7 (Uncharacterized protein); A0A453F9Q5 (Uncharacterized protein); A0A453FRN9 (Uncharacterized protein); A0A453FY69 (Uncharacterized protein); A0A453G128 (Uncharacterized protein); A0A453H3I5 (Uncharacterized protein); A0A453IDG6 (RNase H domain-containing protein); A0A453IFT3 (Uncharacterized protein); A0A453IHH6 (Uncharacterized protein); A0A453IPI1 (Uncharacterized protein); A0A453IR59 (Uncharacterized protein); A0A453K9H8 (Apple domain-containing protein); A0A453L312 (Uncharacterized protein); A0A453LDB0 (HAP2-GCS1 domain-containing protein); A0A453LH86 (Uncharacterized protein); A0A453NQT3 (F-box domain-containing protein); A0A453PMJ4 (Uncharacterized protein); A0A453Q3M1 (Protein kinase domain-containing protein); A0A453Q845 (Uncharacterized protein); A0A453QFZ8 (Uncharacterized protein); A0A453QG74 (Uncharacterized protein); A0A453QG86 (NB-ARC domain-containing protein); A0A453QL22 (Uncharacterized protein); A0A453RKL8 (Uncharacterized protein); A0A453SKA3 (Apple domain-containing protein); A0A453SV78 (Uncharacterized protein); A0A453TDA0 (Uncharacterized protein) -> Mostly uncharacterized, incl. Protein of unknown function DUF4666, and Fertilization
A0A452XE56 (Uncharacterized protein); A0A452XKJ7 (Uncharacterized protein); A0A452Y4J9 (Uncharacterized protein); A0A452Z6U8 (Uncharacterized protein); A0A452ZEE5 (VQ domain-containing protein); A0A452ZQD8 (Uncharacterized protein); A0A453AH58 (Rx_N domain-containing protein); A0A453BVU4 (Uncharacterized protein); A0A453CHQ6 (Uncharacterized protein); A0A453F9Q5 (Uncharacterized protein); A0A453FRN9 (Uncharacterized protein); A0A453G128 (Uncharacterized protein); A0A453H3I5 (Uncharacterized protein); A0A453IDG6 (RNase H domain-containing protein); A0A453IFT3 (Uncharacterized protein); A0A453IHH6 (Uncharacterized protein); A0A453IR59 (Uncharacterized protein); A0A453K9H8 (Apple domain-containing protein); A0A453LH86 (Uncharacterized protein); A0A453NQT3 (F-box domain-containing protein); A0A453Q3M1 (Protein kinase domain-containing protein); A0A453Q845 (Uncharacterized protein); A0A453QFZ8 (Uncharacterized protein); A0A453QG74 (Uncharacterized protein); A0A453QL22 (Uncharacterized protein); A0A453SKA3 (Apple domain-containing protein); A0A453SV78 (Uncharacterized protein); A0A453TDA0 (Uncharacterized protein) -> Mostly uncharacterized, incl. Protein of unknown function DUF4666, and Cytochrome cd1-nitrite reductase-like, haem d1 domain superfamily
A0A452XE56 (Uncharacterized protein); A0A452XKJ7 (Uncharacterized protein); A0A452Y4J9 (Uncharacterized protein); A0A452Z6U8 (Uncharacterized protein); A0A452ZEE5 (VQ domain-containing protein); A0A452ZQD8 (Uncharacterized protein); A0A453AH58 (Rx_N domain-containing protein); A0A453BVU4 (Uncharacterized protein); A0A453CHQ6 (Uncharacterized protein); A0A453F9Q5 (Uncharacterized protein); A0A453FRN9 (Uncharacterized protein); A0A453G128 (Uncharacterized protein); A0A453H3I5 (Uncharacterized protein); A0A453IDG6 (RNase H domain-containing protein); A0A453IFT3 (Uncharacterized protein); A0A453IHH6 (Uncharacterized protein); A0A453IR59 (Uncharacterized protein); A0A453K9H8 (Apple domain-containing protein); A0A453LH86 (Uncharacterized protein); A0A453Q845 (Uncharacterized protein); A0A453QL22 (Uncharacterized protein); A0A453SV78 (Uncharacterized protein); A0A453TDA0 (Uncharacterized protein) -> Mostly uncharacterized, incl. Protein of unknown function DUF4666, and Sigma factor binding protein 1/2
A0A452XE56 (Uncharacterized protein); A0A452XKJ7 (Uncharacterized protein); A0A452Y4J9 (Uncharacterized protein); A0A452Z6U8 (Uncharacterized protein); A0A452ZEE5 (VQ domain-containing protein); A0A452ZQD8 (Uncharacterized protein); A0A453AH58 (Rx_N domain-containing protein); A0A453F9Q5 (Uncharacterized protein); A0A453G128 (Uncharacterized protein); A0A453H3I5 (Uncharacterized protein); A0A453IDG6 (RNase H domain-containing protein); A0A453LH86 (Uncharacterized protein); A0A453Q845 (Uncharacterized protein); A0A453QL22 (Uncharacterized protein); A0A453TDA0 (Uncharacterized protein) -> Mixed, incl. Protein of unknown function DUF4666, and Sigma factor binding protein 1/2
A0A452XE56 (Uncharacterized protein); A0A452Z6U8 (Uncharacterized protein); A0A452ZEE5 (VQ domain-containing protein); A0A452ZQD8 (Uncharacterized protein); A0A453F9Q5 (Uncharacterized protein); A0A453G128 (Uncharacterized protein); A0A453H3I5 (Uncharacterized protein); A0A453IDG6 (RNase H domain-containing protein); A0A453Q845 (Uncharacterized protein); A0A453TDA0 (Uncharacterized protein) -> Mixed, incl. Protein of unknown function DUF4666, and Sigma factor binding protein 1/2
